Cytoskeleton organisation > microtubular network > microtubule dynamics > microtubule (MT) plus-end-tracking
Arabidopsis thaliana, MapMan bin assignment (MapMan store resource 532)

Identifier: 20.1.5.1
Parent bin: Cytoskeleton organisation > microtubular network > microtubule dynamics
Child terms with annotated genes: Cytoskeleton organisation > microtubular network > microtubule dynamics > microtubule (MT) plus-end-tracking > MT plus-end-tracking protein (EB1) (3); Cytoskeleton organisation > microtubular network > microtubule dynamics > microtubule (MT) plus-end-tracking > MT plus-end-tracking protein (GPT) (2); Cytoskeleton organisation > microtubular network > microtubule dynamics > microtubule (MT) plus-end-tracking > MT plus-end-tracking protein (SPR1) (6)

Cytoskeleton organisation > microtubular network > microtubule dynamics > microtubule (MT) plus-end-tracking > MT plus-end-tracking protein (EB1) (3):
EB1B, EB1C, EB1a

Cytoskeleton organisation > microtubular network > microtubule dynamics > microtubule (MT) plus-end-tracking > MT plus-end-tracking protein (GPT) (2):
AT2G37070, AT3G53320

Cytoskeleton organisation > microtubular network > microtubule dynamics > microtubule (MT) plus-end-tracking > MT plus-end-tracking protein (SPR1) (6):
- SP1L3 (SPIRAL1-like3)
- SPR1 (spiral1)
- SP1L1 (SPIRAL1-like1)
- SP1L2 (SPIRAL1-like2)
- SP1L5 (SPIRAL1-like5)
- SP1L4 (SPIRAL1-like4)
